UMP biosynthesis via de novo pathway in Novosphingobium taihuense

Class: Pyrimidine metabolism. Proteins placed by automatic annotation (unreviewed entries).

Sub-pathway: (S)-dihydroorotate from bicarbonate
Step 1 of 3: carbamoyl-phosphate synthase (glutamine-hydrolyzing) (EC 6.3.5.5); glutaminase (EC 3.5.1.2). Genes: carA (GGR37_000894, A0A7W7EST1)
  hydrogencarbonate + L-glutamine + 2 ATP + H2O = carbamoyl phosphate + L-glutamate + 2 ADP + phosphate + 2 H(+) [RHEA:18633]
  L-glutamine + H2O = L-glutamate + NH4(+) [RHEA:15889]
Step 1 of 3: carbamoyl-phosphate synthase (glutamine-hydrolyzing) (EC 6.3.5.5); carbamoyl-phosphate synthase (ammonia) (EC 6.3.4.16). Genes: carB (GGR37_000896, A0A7W7EUT4)
  hydrogencarbonate + L-glutamine + 2 ATP + H2O = carbamoyl phosphate + L-glutamate + 2 ADP + phosphate + 2 H(+) [RHEA:18633]
  hydrogencarbonate + NH4(+) + 2 ATP = carbamoyl phosphate + 2 ADP + phosphate + 2 H(+) [RHEA:18029]
Step 2 of 3: aspartate carbamoyltransferase (EC 2.1.3.2). Genes: pyrB (GGR37_000118, A0A7W7A7Y8)
  carbamoyl phosphate + L-aspartate = N-carbamoyl-L-aspartate + phosphate + H(+) [RHEA:20013]
Step 3 of 3: dihydroorotase (EC 3.5.2.3). Genes: pyrC (GGR37_001499, A0A7W7AA34)
  (S)-dihydroorotate + H2O = N-carbamoyl-L-aspartate + H(+) [RHEA:24296]

Sub-pathway: orotate from (S)-dihydroorotate (quinone route)
Step 1 of 1: dihydroorotate dehydrogenase (quinone) (EC 1.3.5.2). Genes: pyrD (GGR37_002964, A0A7W7ACY9)
  (S)-dihydroorotate + a quinone = orotate + a quinol [RHEA:30187]

Sub-pathway: UMP from orotate
Step 1 of 2: orotate phosphoribosyltransferase (EC 2.4.2.10). Genes: pyrE (GGR37_001475, A0A7W7ETT4)
  orotidine 5'-phosphate + diphosphate = orotate + 5-phospho-alpha-D-ribose 1-diphosphate [RHEA:10380]
Step 2 of 2: orotidine-5'-phosphate decarboxylase (EC 4.1.1.23). Genes: pyrF (GGR37_000481, A0A7W7A881)
  orotidine 5'-phosphate + H(+) = UMP + CO2 [RHEA:11596]
